Methionine biosynthesis in Mahella australiensis 50-1 BON

Genome GCF_000213255.1 (Clostridia); 6 of 10 orthologous groups present.

- ThrA, Homoserine dehydrogenase (COG0460; EC 1.1.1.3): MAHAU_RS03475 (WP_013780334.1, 417 aa)
  (1) L-homoserine + NAD(+) = L-aspartate 4-semialdehyde + NADH + H(+). (2) L-homoserine + NADP(+) = L-aspartate 4-semialdehyde + NADPH + H(+)
- MET2, Homoserine O-acetyltransferase (COG2021; EC 2.3.1.31): MAHAU_RS06915 (WP_013781009.1, 383 aa)
  L-homoserine + acetyl-CoA = O-acetyl-L-homoserine + CoA
- MET17, O-acetylhomoserine sulfhydrylase (COG2873; EC 2.5.1.49): MAHAU_RS06910 (WP_013781008.1, 429 aa)
  O-acetyl-L-homoserine + methanethiol = L-methionine + acetate + H(+)
- MetH1, Methionine synthase I (cobalamin-dependent), methyltransferase domain (COG0646; EC 2.1.1.13): MAHAU_RS01255 (WP_013779909.1, 618 aa), MAHAU_RS03200 (WP_013780287.1, 413 aa)
  (6S)-5-methyl-5,6,7,8-tetrahydrofolate + L-homocysteine = (6S)-5,6,7,8-tetrahydrofolate + L-methionine
- MetH2, Methionine synthase I, cobalamin-binding domain (COG1410; EC 2.1.1.13): MAHAU_RS05390 (WP_013780711.1, 266 aa), MAHAU_RS14960 (WP_013780713.1, 227 aa)
  (6S)-5-methyl-5,6,7,8-tetrahydrofolate + L-homocysteine = (6S)-5,6,7,8-tetrahydrofolate + L-methionine
- MetK, S-adenosylmethionine synthetase (COG0192; EC 2.5.1.6): MAHAU_RS09120 (WP_013781437.1, 397 aa)
  L-methionine + ATP + H2O = S-adenosyl-L-methionine + phosphate + diphosphate
Not found in this genome: MetA (COG1897), MetC (COG0626), MetE (COG0620), MetK2 (COG1812)
